One subsystem of 1217713.3 (emmamglass/ProbioticsAndWomensHealth), a genome-scale metabolic model of Acinetobacter proteolyticus: 5 reactions and 7 genes.
The model file names no subsystems; reactions are grouped by the subsystem or pathway that their identifiers have in BiGG, VMH, KEGG or MetaCyc, so a group may be only a fragment of its pathway.
Identifiers like att:AMQ28_10935 are KEGG genes, often of other species, which seem to stand in for this genome's matching genes.

- Glucose-1-phosphate + TTP <-> PPi + dTDPglucose in the cytosol. Dttp:Alpha-D-Glucose-1-Phosphate Thymidylyltransferase (EC 2.7.7.24), encoded by att:AMQ28_10935 or ttr:Tter_1304.
- dTDPglucose -> H2O + dTDP-4-oxo-6-deoxy-D-glucose in the cytosol. Dtdp-Glucose 4,6-Dehydratase (EC 4.2.1.46), encoded by aci:ACIAD0076.
- dTDP-4-oxo-6-deoxy-D-glucose <-> dTDP-4-oxo-L-rhamnose in the cytosol. dTDP-4-dehydro-6-deoxy-D-glucose 3,5-epimerase (EC 5.1.3.13), encoded by abaz:P795_16925.
- NADPH + H+ + dTDP-4-oxo-L-rhamnose <-> dTDP-rhamnose + NADP in the cytosol. Dtdp-4-Dehydrorhamnose Reductase (EC 1.1.1.133), encoded by acv:AMD27_00370.
- Inositol 3-phosphate + H2O -> Phosphate + L-Inositol in the cytosol. Myo-Inositol-1(Or 4)-Monophosphatase (EC 3.1.3.25), encoded by ahl:AHTJS_01925 or eat:EAT1b_2794.

Genes: abaz:P795_16925, acv:AMD27_00370, aci:ACIAD0076, att:AMQ28_10935, ttr:Tter_1304, ahl:AHTJS_01925, eat:EAT1b_2794

Subsystem: Streptomycin biosynthesis